Organism: Quercus lobata
Source: MapMan bin assignment (PLAZA 5.0)

Genes assigned to this bin (2):
- EMB2770 (pre-mRNA splicing factor-like protein)
- QL05p081739

MapMan bin: RNA processing > pre-mRNA splicing > U2-type-intron-specific major spliceosome > U5 small nuclear ribonucleoprotein particle (snRNP) > protein factor (PRPF6/PRP1/STA1)
Identifier: 16.2.1.4.5
Parent bin: RNA processing > pre-mRNA splicing > U2-type-intron-specific major spliceosome > U5 small nuclear ribonucleoprotein particle (snRNP)
